Lipid A biosynthesis in Lentisphaeria bacterium

Genome GCA_022009855.1 (Other_Bacteria); 7 of 9 orthologous groups present.

- LpxA, Acyl-[acyl carrier protein]--UDP-N-acetylglucosamine O-acyltransferase (COG1043; EC 2.3.1.129): L6W00_01230 (UKI32271.1, 272 aa), L6W00_26060 (UKI31240.1, 84 aa), L6W00_26065 (UKI31241.1, 137 aa)
  a (3R)-hydroxyacyl-[ACP] + UDP-N-acetyl-alpha-D-glucosamine = a UDP-3-O-[(3R)-3-hydroxyacyl]-N-acetyl-alpha-D-glucosamine + holo-[ACP]
- LpxC, UDP-3-O-acyl-N-acetylglucosamine deacetylase (COG0774; EC 3.5.1.108): L6W00_01415 (UKI32301.1, 283 aa)
  a UDP-3-O-[(3R)-3-hydroxyacyl]-N-acetyl-alpha-D-glucosamine + H2O = a UDP-3-O-[(3R)-3-hydroxyacyl]-alpha-D-glucosamine + acetate
- LpxD, UDP-3-O-[3-hydroxymyristoyl] glucosamine N-acyltransferase (COG1044; EC 2.3.1.191): L6W00_07970 (UKI33376.1, 348 aa)
  a UDP-3-O-[(3R)-3-hydroxyacyl]-alpha-D-glucosamine + a (3R)-hydroxyacyl-[ACP] = a UDP-2-N,3-O-bis[(3R)-3-hydroxyacyl]-alpha-D-glucosamine + holo-[ACP] + H(+)
- LpxB, Lipid A disaccharide synthetase (COG0763; EC 2.4.1.182): L6W00_09100 (UKI33566.1, 383 aa)
  a lipid X + a UDP-2-N,3-O-bis[(3R)-3-hydroxyacyl]-alpha-D-glucosamine = a lipid A disaccharide + UDP + H(+)
- KdsB, CMP-2-keto-3-deoxyoctulosonic acid synthetase (COG1212; EC 2.7.7.38): L6W00_16920 (UKI29732.1, 245 aa)
  3-deoxy-alpha-D-manno-oct-2-ulosonate + CTP = CMP-3-deoxy-beta-D-manno-octulosonate + diphosphate
- KdtA, 3-deoxy-D-manno-octulosonic-acid transferase (COG1519; EC 2.4.99.12;EC 2.4.99.13): L6W00_05295 (UKI32946.1, 118 aa)
  a lipid IVA + CMP-3-deoxy-beta-D-manno-octulosonate = an alpha-Kdo-(2->6)-lipid IVA + CMP + H(+); an alpha-Kdo-(2->6)-lipid IVA + CMP-3-deoxy-beta-D-manno-octulosonate = an alpha-Kdo-(2->4)-alpha-Kdo-(2->6)-lipid IVA + CMP + H(+)
- LpxP, Palmitoleoyl-ACP: Kdo2-lipid-IV acyltransferase (COG1560; EC 2.3.1.242): L6W00_05650 (UKI32999.1, 319 aa), L6W00_23700 (UKI30853.1, 194 aa), L6W00_27810 (UKI31524.1, 195 aa)
  (9Z)-hexadecenoyl-[ACP] + alpha-Kdo-(2->4)-alpha-Kdo-(2->6)-lipid IVA (E. coli) = (9Z)-hexadecenoyl-(Kdo)2-lipid IVA (E. coli) + holo-[ACP]
Not found in this genome: LpxK (COG1663), KdsA (COG2877)
